EMBL GEMs Tistlia consotensis USBA 355: Tyrosine metabolism
Organism: Tistlia consotensis USBA 355
7 reactions and 5 genes.
The model file names no subsystems; reactions are grouped by the subsystem or pathway that their identifiers have in BiGG, VMH, KEGG or MetaCyc, so a group may be only a fragment of its pathway.

- 3-(4-Hydroxyphenyl)pyruvate + O2 → CO2 + Homogentisate in the cytosol. 4 Hydroxyphenylpyruvateoxygen oxidoreductase (EC 1.13.11.27), encoded by WP_085120526.1.
- O2 + Homogentisate → H+ + 4 Maleylacetoacetate in the cytosol. Homogentisateoxygen 1 2 oxidoreductase  decyclizing (EC 1.13.11.5), encoded by WP_085120866.1.
- 4 Maleylacetoacetate → 4 Fumarylacetoacetate in the cytosol. Maleylacetoacetate isomerase (EC 5.2.1.2), encoded by WP_085124338.1.
- H2O + 4 Fumarylacetoacetate → Acetoacetate + Fumarate + H+ in the cytosol. Fumarylacetoacetase (EC 3.7.1.2), no gene assigned.
- 5-Carboxymethyl-2-hydroxymuconate → 5-Carboxy-2-oxohept-3-enedioate in the cytosol. 5 carboxymethyl 2 hydroxymuconate delta isomerase (EC 5.3.3.10), no gene assigned.
- 2-Hydroxyhepta-2-4-dienedioate ⇌ 2-Oxohept-3-ene-1,7-dioate in the cytosol. 2-hydroxyhepta-2,4-diene-1,7-dioate isomerase, encoded by WP_085124684.1.
- H2O + 2-Oxohept-3-ene-1,7-dioate → 2,4-Dihydroxyhept-2-enedioate in the cytosol. 2-oxo-hept-3-ene-1,7-dioate hydratase (EC 4.2.1.-), encoded by WP_085122085.1.